A KEGG organism pathway
Organism: Streptomyces mirabilis (Prokaryotes > Bacteria > Actinomycetota > Streptomyces)
Genes are placed on KEGG's reference pathway by orthology. The organism may not use every step.
Only part of this genome's gene assignments is listed here.

Interactions and regulation (reference wiring, genes placed by orthology)
- Key: -> activation, -| inhibition, => induced expression, =| repressed expression, --- binding, -+- dissociation, ..> indirect effect, -/- lost interaction, ... state change.
- Orthophosphate is linked to the complex of pstB/SMIR_19900 [pstB]/SMIR_41960 [pstB] + pstA + pstC + pstS/SMIR_23835 [pstS] (relation type not given)
- Teichoic acid is linked to the complex of SMIR_00910 [tagH]/SMIR_23075 [tagH] + SMIR_00915 [tagG]/SMIR_23080 [tagG] (relation type not given)
- Alkanesulfonate is linked to the complex of SMIR_06925 [ssuB] group (SMIR_06925 [ssuB], SMIR_08160 [ssuB], SMIR_25185 [ssuB], SMIR_34715 [ssuB], SMIR_35525 [ssuB]) + SMIR_06930 [ssuC] group (SMIR_06930 [ssuC], SMIR_08155 [ssuC], SMIR_25190 [ssuC], SMIR_34720 [ssuC], SMIR_35520 [ssuC]) + SMIR_06920 [ssuA] group (SMIR_06920 [ssuA], SMIR_08150 [ssuA], SMIR_25195 [ssuA], SMIR_34710 [ssuA], SMIR_35510 [ssuA], SMIR_35515 [ssuA]) (relation type not given)
- Oleandomycin is linked to the complex of SMIR_27660 [oleC4] + SMIR_27655 [oleC5] (relation type not given)
- Spermidine/Putrescine is linked to the complex of SMIR_09150 [potA] + SMIR_09145 [potB] + SMIR_09140 [potC] + SMIR_09155 [potD]/SMIR_09260 [potD] (relation type not given)
- Thiamine is linked to the complex of SMIR_09320 [thiQ] + SMIR_09325 [thiP] + SMIR_09330 [thiB] (relation type not given)
- Molybdate is linked to the complex of SMIR_17740 [modC] + modB + modA (relation type not given)
- L-Cystine is linked to the complex of SMIR_41385 [tcyC] + SMIR_41380 [tcyB] + SMIR_41375 [tcyA] (relation type not given)
- L-Glutamate is linked to the complex of SMIR_04280 [gluA]/SMIR_08535 [gluA] + SMIR_04265 [gluD]/SMIR_08550 [gluD] + SMIR_04270 [gluC]/SMIR_08545 [gluC] + SMIR_04275 [gluB]/SMIR_08540 [gluB] (relation type not given)
- 2-Aminoethylphosphonate is linked to the complex of SMIR_23920 [phnV] + SMIR_23910 [phnT] + SMIR_23925 [phnS] + SMIR_23915 [phnU] (relation type not given)
- L-Arginine/L-Lysine/L-Histidine is linked to SMIR_24940 [artR] (relation type not given)
- Maltose/Maltodextrin is linked to ugpC/SMIR_30975 [msmX] (relation type not given)
- Betaine/Choline/L-Proline is linked to the complex of SMIR_13860 [proV]/SMIR_31595 [proV]/SMIR_34395 [proV] + SMIR_13855 [proW]/SMIR_31600 [proW]/SMIR_34400 [proW] + SMIR_13850 [proX]/SMIR_34405 [proX] (relation type not given)
- Betaine/Choline/L-Proline is linked to the complex of SMIR_22610 [opuA]/SMIR_35615 [opuA] + SMIR_22600 [opuBD] group (SMIR_22600 [opuBD], SMIR_22605 [opuBD], SMIR_35605 [opuBD], SMIR_35610 [opuBD]) + SMIR_22595 [opuC]/SMIR_35580 [opuC] (relation type not given)
- Galactose oligosaccharide/Cyclomaltodextrin/Maltodextrin is linked to the complex of ugpC/SMIR_30975 [msmX] + SMIR_27810 [ganQ] + SMIR_27815 [ganP] + SMIR_27820 [cycB] (relation type not given)
- L-Valine/L-Leucine/L-Isoleucine is linked to the complex of SMIR_26325 [livF]/SMIR_29040 [livF]/SMIR_30645 [livF] + SMIR_26320 [livG]/SMIR_29045 [livG] + SMIR_26340 [livM]/SMIR_29050 [livM] + SMIR_26335 [livH]/SMIR_29055 [livH] + SMIR_21035 [livK]/SMIR_26330 [livK]/SMIR_29060 [livK] (relation type not given)
- Melibiose/Raffinose/Isomaltotriose is linked to the complex of ugpC/SMIR_30975 [msmX] + SMIR_06085 [msmG]/SMIR_14300 [msmG]/SMIR_23275 [msmG] + SMIR_14305 [msmF]/SMIR_23280 [msmF] + SMIR_14310 [msmE]/SMIR_23285 [msmE] (relation type not given)
- Mannitol/D-Sorbitol is linked to the complex of ugpC/SMIR_30975 [msmX] + SMIR_29755 [smoG]/SMIR_39925 [smoG] + SMIR_29760 [smoF]/SMIR_39930 [smoF] + SMIR_29765 [smoE]/SMIR_39935 [smoE] (relation type not given)
- D-Methionine is linked to the complex of SMIR_32090 [metN] + SMIR_32095 [metI] + SMIR_32100 [metQ] (relation type not given)
- Urea is linked to the complex of urtE + urtC + urtB + urtA/SMIR_38110 [urtA] (relation type not given)
- Sucrose/Maltose/alpha,alpha-Trehalose is linked to the complex of SMIR_23180 [aglE]/SMIR_29515 [aglE] + ugpC/SMIR_30975 [msmX] + SMIR_23170 [aglG]/SMIR_29525 [aglG] + SMIR_23175 [aglF]/SMIR_29520 [aglF] (relation type not given)
- Aldotetraouronic acid is linked to the complex of SMIR_09075 [lplC] + SMIR_09080 [lplB] + SMIR_09085 [lplA] (relation type not given)
- Oligopeptide is linked to the complex of SMIR_12175 [oppF]/SMIR_12205 [oppF] + SMIR_12180 [oppD]/SMIR_12210 [oppD] + SMIR_12185 [oppC]/SMIR_12215 [oppC] + SMIR_12190 [oppB]/SMIR_12220 [oppB] + SMIR_12195 [oppA]/SMIR_12225 [oppA] (relation type not given)
- alpha,alpha-Trehalose/Maltose is linked to SMIR_17845 [thuE]/SMIR_29505 [thuE] (relation type not given)
- N-Acetyl-D-glucosamine is linked to the complex of SMIR_07535 [ngcG]/SMIR_37510 [ngcG] + SMIR_07540 [ngcF]/SMIR_37515 [ngcF] + ngcE (relation type not given)
- Cellobiose is linked to the complex of ugpC/SMIR_30975 [msmX] + SMIR_01855 [cebG]/SMIR_24200 [cebG] + SMIR_01850 [cebF]/SMIR_24205 [cebF] + SMIR_01845 [cebE]/SMIR_24210 [cebE] (relation type not given)
- alpha-1,5-L-Arabinobiose/alpha-1,5-L-Arabinotriose/alpha-1,5-L-Arabinotetraose is linked to ugpC/SMIR_30975 [msmX] (relation type not given)
- Chitobiose is linked to the complex of SMIR_11565 [dasC]/SMIR_23385 [dasC] + SMIR_11570 [dasB]/SMIR_23380 [dasB] + SMIR_11575 [dasA]/SMIR_23375 [dasA] + ugpC/SMIR_30975 [msmX] (relation type not given)
- Phospholipid is linked to the complex of SMIR_27455 [mlaF] + SMIR_27445 [mlaE]/SMIR_27450 [mlaE] + SMIR_27415 [mlaD] group (SMIR_27415 [mlaD], SMIR_27420 [mlaD], SMIR_27425 [mlaD], SMIR_27430 [mlaD], SMIR_27435 [mlaD], SMIR_27440 [mlaD]) (relation type not given)
- Coelichelin/Fe-enterobactin is linked to the complex of SMIR_24310 [desE]/SMIR_13100 [fagD] + SMIR_13105 [fepD]/SMIR_30460 [fepD] + SMIR_30470 [fepC] + SMIR_13110 [fepG]/SMIR_30465 [fepG] (relation type not given)
- D-Glucose/D-Mannose is linked to ugpC/SMIR_30975 [msmX] (relation type not given)
- Adenosine/Inosine/Uridine is linked to the complex of SMIR_13405 [bmpA]/SMIR_13410 [bmpA]/SMIR_31295 [bmpA] + SMIR_13390 [nupC]/SMIR_31280 [nupC] + SMIR_13400 [nupA]/SMIR_31290 [nupA] + SMIR_13395 [nupB]/SMIR_31285 [nupB] (relation type not given)
- Zinc cation is linked to the complex of SMIR_26010 [znuC] + SMIR_26005 [znuB] + SMIR_26015 [znuA] (relation type not given)
- D-Xylose is linked to the complex of SMIR_07520 [xylG] + SMIR_07515 [xylH] + SMIR_07525 [xylF]/SMIR_17130 [xylF] (relation type not given)
- AI-2/D-Ribose/D-Xylose is linked to the complex of SMIR_02740 [rbsA]/SMIR_24565 [rbsA] + SMIR_02735 [rbsC] + SMIR_02730 [rbsB]/SMIR_24560 [rbsB] (relation type not given)
- Cobalt ion is linked to the complex of cbiQ + SMIR_22030 [cbiM] + SMIR_22020 [cbiO] (relation type not given)
- Nickel is linked to the complex of cbiQ + SMIR_22030 [cbiM] + SMIR_22020 [cbiO] (relation type not given)
- Biotin is linked to SMIR_25205 [bioY] (relation type not given)
- D-Fructose is linked to the complex of SMIR_21595 [frcA] + SMIR_21600 [frcC] + SMIR_21605 [frcB] (relation type not given)
- Biotin is linked to the complex of SMIR_27160 [ecfT] + SMIR_25205 [bioY] (relation type not given)

Genes
- SMIR_26320: ABC transporter ATP-binding protein [K01995]
- SMIR_29045: ABC transporter ATP-binding protein [K01995]
- SMIR_26325: ABC transporter ATP-binding protein [K01996]
- SMIR_29040: ABC transporter ATP-binding protein [K01996]
- SMIR_30645: ATP-binding cassette domain-containing protein [K01996]
- SMIR_26335: branched-chain amino acid ABC transporter permease [K01997]
- SMIR_29055: branched-chain amino acid ABC transporter permease [K01997]
- SMIR_26340: branched-chain amino acid ABC transporter permease [K01998]
- SMIR_29050: branched-chain amino acid ABC transporter permease [K01998]
- SMIR_21035: ABC transporter substrate-binding protein [K01999]
- SMIR_26330: ABC transporter substrate-binding protein [K01999]
- SMIR_29060: branched-chain amino acid ABC transporter substrate-binding protein [K01999]
- SMIR_13860: glycine betaine/L-proline ABC transporter ATP-binding protein [K02000; EC 7.6.2.9]
- SMIR_31595: betaine/proline/choline family ABC transporter ATP-binding protein [K02000; EC 7.6.2.9]
- SMIR_34395: glycine betaine/L-proline ABC transporter ATP-binding protein [K02000; EC 7.6.2.9]
- SMIR_13855: ABC transporter permease subunit [K02001]
- SMIR_31600: ABC transporter permease/substrate binding protein [K02001]
- SMIR_34400: ABC transporter permease subunit [K02001]
- SMIR_13850: ABC transporter substrate-binding protein [K02002]
- SMIR_34405: ABC transporter substrate-binding protein [K02002]
- SMIR_22020: ABC transporter ATP-binding protein [K02006]
- SMIR_22030: energy-coupling factor ABC transporter permease [K02007]
- cbiQ (SMIR_22025): (GenBank) cobalt ECF transporter T component CbiQ [K02008]
- SMIR_17740: ABC transporter ATP-binding protein [K02017; EC 7.3.2.5]
- modB (SMIR_17735): (GenBank) molybdate ABC transporter permease subunit [K02018]
- modA (SMIR_17730): (GenBank) molybdate ABC transporter substrate-binding protein [K02020]
- pstB (SMIR_13470): (GenBank) phosphate ABC transporter ATP-binding protein [K02036; EC 7.3.2.1]
- SMIR_19900: phosphate ABC transporter ATP-binding protein [K02036; EC 7.3.2.1]
- SMIR_41960: ATP-binding cassette domain-containing protein [K02036; EC 7.3.2.1]
- pstC (SMIR_19910): (GenBank) phosphate ABC transporter permease subunit PstC [K02037]
- pstA (SMIR_19905): (GenBank) phosphate ABC transporter permease PstA [K02038]
- pstS (SMIR_19915): (GenBank) phosphate ABC transporter substrate-binding protein PstS [K02040]
- SMIR_23835: substrate-binding domain-containing protein [K02040]
- SMIR_09320: ABC transporter ATP-binding protein [K02062; EC 7.6.2.15]
- SMIR_09325: iron ABC transporter permease [K02063]
- SMIR_09330: thiamine ABC transporter substrate-binding protein [K02064]
- SMIR_27455: ABC transporter ATP-binding protein [K02065]
- SMIR_27445: ABC transporter permease [K02066]
- SMIR_27450: ABC transporter permease [K02066]
- SMIR_27415: MCE family protein [K02067]
- SMIR_27420: MCE family protein [K02067]
- SMIR_27425: MCE family protein [K02067]
- SMIR_27430: MCE family protein [K02067]
- SMIR_27435: MCE family protein [K02067]
- SMIR_27440: MCE family protein [K02067]
- SMIR_32090: ATP-binding cassette domain-containing protein [K02071]
- SMIR_32095: ABC transporter permease [K02072]
- SMIR_32100: MetQ/NlpA family ABC transporter substrate-binding protein [K02073]
- SMIR_41375: transporter substrate-binding domain-containing protein [K02424]
- SMIR_25205: biotin transporter BioY [K03523]
- SMIR_22595: ABC transporter substrate-binding protein [K05845]
- SMIR_35580: ABC transporter substrate-binding protein [K05845]
- SMIR_22600: ABC transporter permease subunit [K05846]
- SMIR_22605: ABC transporter permease [K05846]
- SMIR_35605: ABC transporter permease subunit [K05846]
- SMIR_35610: ABC transporter permease subunit [K05846]
- SMIR_22610: ATP-binding cassette domain-containing protein [K05847; EC 7.6.2.9]
- SMIR_35615: ABC transporter ATP-binding protein [K05847; EC 7.6.2.9]
- rbsD (SMIR_24550): D-ribose pyranase [K06726; EC 5.4.99.62]
- SMIR_13405: BMP family ABC transporter substrate-binding protein [K07335]
- SMIR_13410: BMP family ABC transporter substrate-binding protein [K07335]
- SMIR_31295: BMP family ABC transporter substrate-binding protein [K07335]
- SMIR_00915: ABC transporter permease [K09692]
- SMIR_23080: ABC transporter permease [K09692]
- SMIR_00910: ABC transporter ATP-binding protein [K09693; EC 7.5.2.4]
- SMIR_23075: ABC transporter ATP-binding protein [K09693; EC 7.5.2.4]
- ftsX (SMIR_23225): (GenBank) permease-like cell division protein FtsX [K09811]
- ftsE (SMIR_23220): (GenBank) cell division ATP-binding protein FtsE [K09812]
- SMIR_26015: zinc ABC transporter substrate-binding protein [K09815]
- SMIR_26005: metal ABC transporter permease [K09816]
- SMIR_26010: metal ABC transporter ATP-binding protein [K09817; EC 7.2.2.20]
- SMIR_04275: glutamate ABC transporter substrate-binding protein [K10005]
- SMIR_08540: glutamate ABC transporter substrate-binding protein [K10005]
- SMIR_04270: amino acid ABC transporter permease [K10006]
- SMIR_08545: ABC transporter permease subunit [K10006]
- SMIR_04265: amino acid ABC transporter permease [K10007]
- SMIR_08550: amino acid ABC transporter permease [K10007]
- SMIR_04280: amino acid ABC transporter ATP-binding protein [K10008; EC 7.4.2.1]
- SMIR_08535: amino acid ABC transporter ATP-binding protein [K10008; EC 7.4.2.1]
- SMIR_41380: amino acid ABC transporter permease [K10009]
- SMIR_41385: amino acid ABC transporter ATP-binding protein [K10010; EC 7.4.2.1]
- ugpC (SMIR_20425): (GenBank) sn-glycerol-3-phosphate ABC transporter ATP-binding protein UgpC [K10112; EC 7.5.2.-]
- SMIR_30975: ABC transporter ATP-binding protein [K10112; EC 7.5.2.-]
- SMIR_14310: extracellular solute-binding protein [K10117]
- SMIR_23285: extracellular solute-binding protein [K10117]
- SMIR_14305: sugar ABC transporter permease [K10118]
- SMIR_23280: sugar ABC transporter permease [K10118]
- SMIR_06085: carbohydrate ABC transporter permease [K10119]
- SMIR_14300: carbohydrate ABC transporter permease [K10119]
- SMIR_23275: carbohydrate ABC transporter permease [K10119]
- ngcE (SMIR_07545): (GenBank) N-acetylglucosamine/diacetylchitobiose ABC transporter substrate-binding protein [K10200]
- ngcE (SMIR_37520): (GenBank) N-acetylglucosamine/diacetylchitobiose ABC transporter substrate-binding protein [K10200]
- SMIR_07540: sugar ABC transporter permease [K10201]
- SMIR_37515: sugar ABC transporter permease [K10201]
- SMIR_07535: carbohydrate ABC transporter permease [K10202]
- SMIR_37510: carbohydrate ABC transporter permease [K10202]
- SMIR_29765: sugar ABC transporter substrate-binding protein [K10227]
- SMIR_39935: sugar ABC transporter substrate-binding protein [K10227]
- SMIR_29760: sugar ABC transporter permease [K10228]
- SMIR_39930: sugar ABC transporter permease [K10228]
- SMIR_29755: carbohydrate ABC transporter permease [K10229]
- SMIR_39925: carbohydrate ABC transporter permease [K10229]
- SMIR_23180: carbohydrate ABC transporter substrate-binding protein [K10232]
- SMIR_29515: carbohydrate ABC transporter substrate-binding protein [K10232]
- SMIR_23175: sugar ABC transporter permease [K10233]
- SMIR_29520: ABC transporter permease subunit [K10233]
- SMIR_23170: carbohydrate ABC transporter permease [K10234]
- SMIR_29525: carbohydrate ABC transporter permease [K10234]
- SMIR_17845: extracellular solute-binding protein [K10236]
- SMIR_29505: ABC transporter substrate-binding protein [K10236]
- SMIR_01845: extracellular solute-binding protein [K10240]
- SMIR_24210: extracellular solute-binding protein [K10240]
- SMIR_01850: sugar ABC transporter permease [K10241]
- SMIR_24205: sugar ABC transporter permease [K10241]
- SMIR_01855: carbohydrate ABC transporter permease [K10242]
- SMIR_24200: carbohydrate ABC transporter permease [K10242]
- SMIR_02730: substrate-binding domain-containing protein [K10439]
- SMIR_24560: substrate-binding domain-containing protein [K10439]
- SMIR_02735: ABC transporter permease [K10440]
- SMIR_02740: sugar ABC transporter ATP-binding protein [K10441; EC 7.5.2.7]
- SMIR_24565: sugar ABC transporter ATP-binding protein [K10441; EC 7.5.2.7]
- SMIR_07525: substrate-binding domain-containing protein [K10543]
- SMIR_17130: substrate-binding domain-containing protein [K10543]
- SMIR_07515: sugar ABC transporter permease [K10544]
- SMIR_07520: sugar ABC transporter ATP-binding protein [K10545; EC 7.5.2.10]
- SMIR_26650: sugar-binding protein [K10546]
- SMIR_26640: sugar ABC transporter permease [K10547]
- SMIR_26645: ATP-binding cassette domain-containing protein [K10548; EC 7.5.2.-]
- SMIR_21605: sugar ABC transporter substrate-binding protein [K10552]
- SMIR_21600: ABC transporter permease [K10553]
- SMIR_21595: sugar ABC transporter ATP-binding protein [K10554]
- SMIR_12175: dipeptide ABC transporter ATP-binding protein [K10823]
- SMIR_12205: dipeptide ABC transporter ATP-binding protein [K10823]
- SMIR_09155: spermidine/putrescine ABC transporter substrate-binding protein [K11069]
- SMIR_09260: spermidine/putrescine ABC transporter substrate-binding protein [K11069]
- SMIR_09140: ABC transporter permease [K11070]
- SMIR_09145: ABC transporter permease [K11071]
- SMIR_09150: ABC transporter ATP-binding protein [K11072; EC 7.6.2.11]
- SMIR_23925: 2-aminoethylphosphonate ABC transporter substrate-binding protein [K11081]
- SMIR_23920: ABC transporter permease subunit [K11082]
- SMIR_23915: 2-aminoethylphosphonate ABC transporter permease subunit [K11083]
- SMIR_23910: ABC transporter ATP-binding protein [K11084]
- urtA (SMIR_38105): (GenBank) urea ABC transporter substrate-binding protein [K11959]
- SMIR_38110: substrate-binding domain-containing protein [K11959]
- urtB (SMIR_38100): (GenBank) urea ABC transporter permease subunit UrtB [K11960]
- urtC (SMIR_38095): (GenBank) urea ABC transporter permease subunit UrtC [K11961]
- urtE (SMIR_38085): (GenBank) urea ABC transporter ATP-binding subunit UrtE [K11963]
- SMIR_06920: aliphatic sulfonate ABC transporter substrate-binding protein [K15553]
- SMIR_08150: ABC transporter substrate-binding protein [K15553]
- SMIR_25195: ABC transporter substrate-binding protein [K15553]
- SMIR_34710: ABC transporter substrate-binding protein [K15553]
- SMIR_35510: ABC transporter substrate-binding protein [K15553]
- SMIR_35515: ABC transporter substrate-binding protein [K15553]
- SMIR_06930: ABC transporter permease [K15554]
- SMIR_08155: ABC transporter permease [K15554]
- SMIR_25190: ABC transporter permease [K15554]
- SMIR_34720: ABC transporter permease [K15554]
- SMIR_35520: ABC transporter permease [K15554]
- SMIR_06925: ABC transporter ATP-binding protein [K15555; EC 7.6.2.14]
- SMIR_08160: ABC transporter ATP-binding protein [K15555; EC 7.6.2.14]
- SMIR_25185: ABC transporter ATP-binding protein [K15555; EC 7.6.2.14]
- SMIR_34715: ABC transporter ATP-binding protein [K15555; EC 7.6.2.14]
- SMIR_35525: ABC transporter ATP-binding protein [K15555; EC 7.6.2.14]
- SMIR_12195: ABC transporter substrate-binding protein [K15580]
- SMIR_12225: ABC transporter substrate-binding protein [K15580]
- SMIR_12190: ABC transporter permease [K15581]
- SMIR_12220: ABC transporter permease [K15581]
- SMIR_12185: ABC transporter permease [K15582]
- SMIR_12215: ABC transporter permease [K15582]
- SMIR_12180: ABC transporter ATP-binding protein [K15583]
- SMIR_12210: ABC transporter ATP-binding protein [K15583]
- SMIR_27820: extracellular solute-binding protein [K15770]
- SMIR_27815: sugar ABC transporter permease [K15771]
- SMIR_27810: carbohydrate ABC transporter permease [K15772]
- cydD (SMIR_18865): (GenBank) thiol reductant ABC exporter subunit CydD [K16014]
- SMIR_27160: energy-coupling factor transporter transmembrane protein EcfT [K16785]
- SMIR_09085: extracellular solute-binding protein [K17318]
- SMIR_09080: sugar ABC transporter permease [K17319]
- SMIR_09075: carbohydrate ABC transporter permease [K17320]
- SMIR_11575: extracellular solute-binding protein [K17329]
- SMIR_23375: extracellular solute-binding protein [K17329]
- SMIR_11570: sugar ABC transporter permease [K17330]
- SMIR_23380: sugar ABC transporter permease [K17330]
- SMIR_11565: carbohydrate ABC transporter permease [K17331]
- SMIR_23385: carbohydrate ABC transporter permease [K17331]
- SMIR_27660: ATP-binding cassette domain-containing protein [K18232]
- SMIR_27655: ABC transporter permease [K18233]
- SMIR_26275: ABC transporter ATP-binding protein [K18887]
- SMIR_26270: ABC transporter ATP-binding protein [K18888]
- SMIR_24940: amino acid ABC transporter ATP-binding protein [K23060; EC 7.4.2.1]
- SMIR_13105: iron ABC transporter permease [K23186]
- SMIR_30460: iron chelate uptake ABC transporter family permease subunit [K23186]
- SMIR_13110: iron ABC transporter permease [K23187]
- SMIR_30465: iron chelate uptake ABC transporter family permease subunit [K23187]
- SMIR_30470: ABC transporter ATP-binding protein [K23188; EC 7.2.2.17, 7.2.2.-]
- SMIR_13395: ABC transporter permease [K23535]
- SMIR_31285: ABC transporter permease [K23535]
- SMIR_13390: ABC transporter permease [K23536]
- SMIR_31280: ABC transporter permease [K23536]
- SMIR_13400: ABC transporter ATP-binding protein [K23537]
- SMIR_31290: ABC transporter ATP-binding protein [K23537]
- SMIR_13100: iron-siderophore ABC transporter substrate-binding protein [K25286]
- SMIR_24310: ABC transporter substrate-binding protein [K25287]

This pathway is ABC transporters - Streptomyces mirabilis.
KEGG pathway smib02010
Class: Environmental Information Processing > Membrane transport
